238.47 (emmamglass/ProbioticsAndWomensHealth): Exchange and demand reactions
Organism: Elizabethkingia meningoseptica
43 reactions.

Boundary reactions, extracellular, both ways: Fe2+; Deoxyadenosine; BIOT; Oxaloacetate; L-Phenylalanine; L-Leucine; L-Tryptophan; Pyridoxol; L-Valine; Folate; Phosphate; Citrate; L-Methionine; Thiamin; K+; Mg; Deoxycytidine; Citrulline; Mn2+; Cl-; Na+; Ca2+; Co2+; L-Cysteine; H2O; H+; D-fructose-6-phosphate; L-Alanine; L-Arginine; L-Asparagine; L-Aspartate; L-Glutamine; L-Glutamate; Glycine; L-Histidine; L-Isoleucine; L-Lysine; L-Proline; L-Serine; L-Threonine; L-Tyrosine; D-Glucose.

Boundary reactions, cytosol, leaves the system: Biomass.